Pnpla7
Organism: Mus musculus (translated from human by orthology)
Evidence: text mining, prediction, high-throughput screens or automatic expansion of pathway diagrams; not curated as such by hand
Identifier: A2AJ88
Protein name: Patatin-like phospholipase domain-containing protein 7

Text-mined or predicted regulation:
1. Transcription factors without a cited paper, each regulates transcription of Pnpla7: Ascl1, Atf1, Bhlhe22, Hsf1, Myc, Nr2f1, Setdb1, Srebf2, Usf1 [ReMap, DoRothEA confidence D]; Ctcf, Egr1, Esr1, Ets1, Fos, Foxp1, Gata3, Hnf4a, Stat1, Tal1, Tfap2c [PAZAR, DoRothEA confidence D]; Foxa1 [ENCODE-proximal, PAZAR, DoRothEA confidence D]; Usf2 [ARACNe-GTEx, ReMap, DoRothEA confidence C]